ADNP: predicted functional interactions
Reactome functional interaction network. Organism: Homo sapiens.

- ADNP has a predicted functional interaction (classifier score) with ADNP2 (0.95), BRD3 (0.92), CBX3 (0.94), CHD4 (0.94), CIC (0.91), DIDO1 (0.93), FOXG1 (0.91), FOXJ2 (0.91), FOXK2 (0.91), FOXQ1 (0.91), HDAC1 (0.89), KDM1A (0.91), KLF8 (0.91), L3MBTL2 (0.91), MGA (0.92), PCGF6 (0.91), SETDB1 (0.88), SMARCA4 (0.93), SMARCC2 (0.94), TAF4 (0.89), WDR5 (0.88), ZKSCAN8 (0.92), ZNF143 (0.90), ZNF292 (0.92), ZNF524 (0.94), ZNF581 (0.94), ZNF644 (0.93), ZSCAN20 (0.91), ZZZ3 (0.88).